Campylobacter jejuni subsp. jejuni NADC 20827

Carbohydrate-active enzymes of this genome, by CAZy family (locus or protein name [GenBank protein]).
Taxonomy ID: 32022
Lineage: cellular organisms; Bacteria; Pseudomonadati; Campylobacterota; Epsilonproteobacteria; Campylobacterales; Campylobacteraceae; Campylobacter; Campylobacter jejuni
Glycoside Hydrolases (GH) in 3 proteins; GlycosylTransferases (GT) in 24 proteins; Carbohydrate Esterases (CE) in 1 proteins; Carbohydrate-Binding Modules (CBM) in 1 proteins

GH23 (1): F1716_04975 [QFZ65925.1]
GH23+CBM50 (1): F1716_04060 [QFZ65758.1]
GHnc (1): F1716_08810 [QFZ66629.1]
GT2 (4): F1716_06885 (PglI) [QFZ66265.1]; F1716_06970 [QFZ66281.1]; F1716_06935 [QFZ66275.1]; F1716_06925 [QFZ66273.1]
GT2+GT2 (1): F1716_06920 [QFZ66272.1]
GT4 (4): F1716_08385 [QFZ66549.1]; F1716_06870 (PglA) [QFZ66262.1]; F1716_06890 (PglH) [QFZ66266.1]; F1716_06880 (PglJ) [QFZ66264.1]
GT9 (2): F1716_06975 (WaaF) [QFZ66282.1]; F1716_06910 (WaaC) [QFZ66270.1]
GT19 (1): F1716_01660 [QFZ65315.1]
GT28 (1): F1716_06450 (MurG) [QFZ66181.1]
GT30 (1): F1716_04340 [QFZ65809.1]
GT32 (2): F1716_06930 [QFZ66274.1]; F1716_06965 [QFZ66280.1]
GT42 (1): F1716_06945 [QFZ66276.1]
GT51 (1): F1716_03395 [QFZ65635.1]
GT66 (1): F1716_06875 (PglB) [QFZ66263.1]
GT82 (1): F1716_06960 [QFZ66279.1]
GT107+GT107 (1): F1716_08285 [QFZ66531.1]
GT119 (2): F1716_07635 [QFZ66412.1]; F1716_06445 (FtsW) [QFZ66180.1]
GTnc (1): F1716_07795 (PseG) [QFZ66439.1]
CE11 (1): F1716_00955 [QFZ65184.1]